purine salvage pathway
Rattus rattus, Rat Genome Database Pathway Ontology annotations

The salvage pathway of purine biosynthesis allows for the synthesis of purines from intermediates derived from DNA and RNA degradation pathways. This is important because some tissues are unable to synthesize purines de novo.

Identifier: PW:0000868
Parent terms: is a purine biosynthetic pathway
Evidence codes: ISO sequence orthology

Genes annotated directly (1):
- Hprt1 (hypoxanthine phosphoribosyltransferase 1): ISO PMID:20005278
